L-arginine degradation VI (arginase 2 pathway) in Paragemmobacter aquarius
Subsystem of Gemmobacter-aquarius (paromita98/RECONSTRUCTION-OF-GENOME-SCALE-METABOLIC-MODEL), a genome-scale metabolic model of Paragemmobacter aquarius. It holds 9 reactions and 3 genes.

- H2O + L-Arginine → Urea + Ornithine in the cytosol. L-Arginine amidinohydrolase (EC 3.5.3.1), encoded by NZ_CP028918_1_1945066_1945980.
- 2-Oxoglutarate + Ornithine ⇌ L-Glutamate + L-Glutamate5-semialdehyde in the cytosol. L-Ornithine:2-oxo-acid aminotransferase (EC 2.6.1.13), encoded by NZ_CP028918_1_2462265_2463521.
- L-Glutamate5-semialdehyde → H2O + H+ + 1-Pyrroline-5-carboxylate in the cytosol. L-glutamate 5-semialdehyde dehydratase (spontaneous), no gene assigned.
- 2 H+ + NADH + 1-Pyrroline-5-carboxylate → NAD + L-Proline in the cytosol. L-Proline:NAD+ 5-oxidoreductase (EC 1.5.1.2), no gene assigned.
- L-Proline + Ubiquinone-8 → H+ + 1-Pyrroline-5-carboxylate + Ubiquinol-8 in the cytosol. proline oxidase (EC 1.5.5.2), encoded by NZ_CP028918_1_2481085_2477912.
- 2 H+ + NADPH + 1-Pyrroline-5-carboxylate → NADP + L-Proline in the cytosol. L-Proline:NADP+ 5-oxidoreductase (EC 1.5.1.2), no gene assigned.
- 2-Oxoglutarate + Ornithine → H2O + H+ + L-Glutamate + 3,4-Dihydro-2H-Pyrrole-2-carboxylate in the cytosol. L-ornithine:2-oxoglutarate aminotransferase (EC 2.6.1.13), encoded by NZ_CP028918_1_2462265_2463521.
- NAD + trans-4-Hydroxy-L-proline → 2 H+ + NADH + 3-Hydroxy-L-1-pyrroline-5-carboxylate in the cytosol. trans-4-Hydroxy-L-proline:NAD+ 5-oxidoreductase (EC 1.5.1.2), no gene assigned.
- NADP + trans-4-Hydroxy-L-proline → 2 H+ + NADPH + 3-Hydroxy-L-1-pyrroline-5-carboxylate in the cytosol. trans-4-Hydroxy-L-proline:NADP+ 5-oxidoreductase (EC 1.5.1.2), no gene assigned.